Pathway: RNA polymerase - Pseudoalteromonas arctica
KEGG pathway part03020
Organism: Pseudoalteromonas arctica (Prokaryotes > Bacteria > other Gammaproteobacteria > Pseudoalteromonas)
The steps and any description are KEGG's general ones. This genome's genes are matched to them by orthology.
Class: Genetic Information Processing > Transcription

## Genes
- rpoB (PARC_a0291): DNA-directed RNA polymerase subunit beta [K03043; EC 2.7.7.6]
- rpoC (PARC_a0292): DNA-directed RNA polymerase subunit beta' [K03046; EC 2.7.7.6]
- rpoA (PARC_a3700): DNA-directed RNA polymerase subunit alpha [K03040; EC 2.7.7.6]
- rpoZ (PARC_a0226): DNA-directed RNA polymerase subunit omega [K03060; EC 2.7.7.6]
